Pathway: Lysosome - Pseudarthrobacter sp. NIBRBAC000502771
KEGG pathway psni04142
Organism: Pseudarthrobacter sp. NIBRBAC000502771 (Prokaryotes > Bacteria > Actinomycetota > Pseudarthrobacter)
Derived from the reference map by orthology, which does not show that the pathway is active here.
Class: Cellular Processes > Transport and catabolism

[Genes]
  NIBR502771_20505: DUF1211 domain-containing protein [K24915]
  NIBR502771_07790: exo-alpha-sialidase [K01186; EC 3.2.1.18]
  NIBR502771_07795: sialidase [K01186; EC 3.2.1.18]
